Cell division > DNA replication > organelle machinery > DNA recombination
Solanum tuberosum, MapMan bin assignment (Mercator4 v7, UniTato)

Identifier: 12.1.6.7
Parent bin: Cell division > DNA replication > organelle machinery
Child terms with annotated genes: 12 > 1 > 6 > 7 > 1 (3); Cell division > DNA replication > organelle machinery > DNA recombination > recombination mediator *(RAD52) (2); Cell division > DNA replication > organelle machinery > DNA recombination > Holliday junction resolvase *(MOC1) (1)

12 > 1 > 6 > 7 > 1 (3):
Soltu.DM.05G006310 Soltu.DM.11G016930 Soltu.DM.11G026120

Cell division > DNA replication > organelle machinery > DNA recombination > recombination mediator *(RAD52) (2):
- Soltu.DM.08G004110
- Soltu.DM.11G015310

Cell division > DNA replication > organelle machinery > DNA recombination > Holliday junction resolvase *(MOC1) (1):
- Soltu.DM.01G005490
